Regulon: glysoja_026215 targets
Species: Glycine soja
Database: PlantRegMap
Method: promoter motif matches that lie in conserved elements or pass the FunTFBS conservation filter

Targets with a functional binding site (FunTFBS) (17):
glysoja_000682, glysoja_010083, glysoja_010325, glysoja_011708, glysoja_012305, glysoja_012812, glysoja_016707, glysoja_021325, glysoja_023025, glysoja_024211, glysoja_025666, glysoja_027885, glysoja_029462, glysoja_031736, glysoja_032206, glysoja_039787, glysoja_045801

Targets with a motif in a conserved element (140):
glysoja_000046, glysoja_000589, glysoja_001296, glysoja_002101, glysoja_002170, glysoja_002879, glysoja_002889, glysoja_003339, glysoja_003590, glysoja_003783, glysoja_003808, glysoja_004406, glysoja_004753, glysoja_005129, glysoja_006880, glysoja_007160, glysoja_007378, glysoja_007902, glysoja_008282, glysoja_008420, glysoja_009292, glysoja_009597, glysoja_010283, glysoja_010512, glysoja_010643,
glysoja_010776, glysoja_011480, glysoja_011552, glysoja_011891, glysoja_012128, glysoja_012221, glysoja_013894, glysoja_014130, glysoja_014851, glysoja_015476, glysoja_015500, glysoja_015863, glysoja_016027, glysoja_016070, glysoja_016113, glysoja_016337, glysoja_016838, glysoja_016950, glysoja_017039, glysoja_017181, glysoja_017475, glysoja_017615, glysoja_017639, glysoja_018579, glysoja_018823,
glysoja_018833, glysoja_019086, glysoja_019151, glysoja_019432, glysoja_019587, glysoja_019611, glysoja_019657, glysoja_020176, glysoja_020516, glysoja_022050, glysoja_022120, glysoja_022424, glysoja_022452, glysoja_022590, glysoja_022707, glysoja_023720, glysoja_023739, glysoja_024364, glysoja_024480, glysoja_024727, glysoja_024746, glysoja_025007, glysoja_025279, glysoja_025311, glysoja_025347,
glysoja_025681, glysoja_026465, glysoja_026734, glysoja_026813, glysoja_026849, glysoja_026922, glysoja_027409, glysoja_027418, glysoja_027572, glysoja_027846, glysoja_028103, glysoja_028149, glysoja_028629, glysoja_029145, glysoja_029442, glysoja_029693, glysoja_029720, glysoja_030505, glysoja_030536, glysoja_031190, glysoja_031215, glysoja_031219, glysoja_031682, glysoja_032237, glysoja_033299,
glysoja_034216, glysoja_034561, glysoja_035420, glysoja_035690, glysoja_035691, glysoja_035748, glysoja_036224, glysoja_036405, glysoja_036557, glysoja_036882, glysoja_037070, glysoja_037077, glysoja_037125, glysoja_037546, glysoja_038004, glysoja_038687, glysoja_039538, glysoja_039669, glysoja_040065, glysoja_040338, glysoja_041634, glysoja_042018, glysoja_042120, glysoja_042666, glysoja_042711,
glysoja_042982, glysoja_043025, glysoja_043080, glysoja_043152, glysoja_043329, glysoja_043636, glysoja_043788, glysoja_044037, glysoja_044526, glysoja_045948, glysoja_048333, glysoja_048597, glysoja_049488, glysoja_049962, glysoja_050153
